Organism: Boletus reticuloceps. Proteins placed by automatic annotation (unreviewed entries).

Sub-pathway: protein N(6)-(lipoyl)lysine from octanoyl-[acyl-carrier-protein]
Step 1 of 2: lipoyl(octanoyl) transferase (EC 2.3.1.181). Genes: JVT61DRAFT_9314 (A0A8I2YGA6)
  octanoyl-[ACP] + L-lysyl-[protein] = N(6)-octanoyl-L-lysyl-[protein] + holo-[ACP] + H(+) [RHEA:17665]
Step 2 of 2: lipoyl synthase (EC 2.8.1.8). Genes: JVT61DRAFT_5680 (A0A8I3AG89)
  [[Fe-S] cluster scaffold protein carrying a second [4Fe-4S](2+) cluster] + N(6)-octanoyl-L-lysyl-[protein] + 2 oxidized [2Fe-2S]-[ferredoxin] + 2 S-adenosyl-L-methionine + 4 H(+) = [[Fe-S] cluster scaffold protein] + N(6)-[(R)-dihydrolipoyl]-L-lysyl-[protein] + 4 Fe(3+) + 2 hydrogen sulfide + 2 5'-deoxyadenosine + 2 L-methionine + 2 reduced [2Fe-2S]-[ferredoxin] [RHEA:16585]

Pathway: protein lipoylation via endogenous pathway (protein modification) in Boletus reticuloceps.
